EMBL GEMs Aerococcus urinaehominis CCUG42038B, a genome-scale metabolic model of Aerococcus urinaehominis CCUG42038B: subsystems with one or two reactions
The model file names no subsystems; reactions are grouped by the subsystem or pathway that their identifiers have in BiGG, VMH, KEGG or MetaCyc, so a group may be only a fragment of its pathway.

1 2 Propanediol Catabolism
1. R Propane 1 2 diol dehydratase (12PPDRDH)
   (R)-Propane-1,2-diol => H2O + Propanal  (cytosol)

Carbohydrate Metabolism
1. Acetolactate decarboxylase (ACLDC), EC 4.1.1.5
   (S)-2-Acetolactate + H+ => CO2 + R Acetoin  (cytosol)
   Genes: WP_082702092.1

Pyruvate Met
1. Acylphosphatase (2) (ACYP_2), EC 3.6.1.7
   Acetyl phosphate + H2O => Acetate + H+ + Phosphate  (cytosol)
   Genes: WP_067979921.1

Nucleotide Metabolism
1. Adenylate kinase (Inorganic triphosphate) (ADK2), EC 2.7.4.3
   AMP + Inorganic triphosphate <=> ADP + Diphosphate  (cytosol)
   Genes: WP_067978286.1
2. CMP deaminase (CMPDAi), EC 3.5.4.12
   CMP + H+ + H2O => Ammonium + UMP  (cytosol)
   Genes: WP_067978484.1

Nucleotides
1. Adenylate kinase (d form) (ADKd)
   DAMP + DATP <=> 2 DADP  (cytosol)
   Genes: WP_067978286.1
2. Adenylate kinase (CPK1)
   CMP + CTP <=> 2 CDP  (cytosol)

IMP Biosynthesis
1. Phosphoribosylaminoimidazole carboxylase (AIRCr), EC 4.1.1.21
   5-amino-1-(5-phospho-D-ribosyl)imidazole + CO2 <=> 5-amino-1-(5-phospho-D-ribosyl)imidazole-4-carboxylate + H+  (cytosol)

Redox Metabolism
1. Aldehyde dehydrogenase  formaldehyde  NAD (ALDD1), EC 1.2.1.46
   Formaldehyde + H2O + Nicotinamide adenine dinucleotide => Formate + 2 H+ + Nicotinamide adenine dinucleotide - reduced  (cytosol)
   Genes: WP_067977284.1

ARG transport
1. Arginine/ornithine antiporter (ARGORNt7)
   Ornithine [cytosol] + L-Arginine [extracellular space] <=> L-Arginine [cytosol] + Ornithine [extracellular space]

ATP-driven transport
1. L-asparagine transport via ABC system (ASNabc)
   ATP [cytosol] + H2O [cytosol] + L-Asparagine [extracellular space] => ADP [cytosol] + L-Asparagine [cytosol] + H+ [cytosol] + Phosphate [cytosol]
2. L-threonine transport via ABC system (THRabc)
   ATP [cytosol] + H2O [cytosol] + L-Threonine [extracellular space] => ADP [cytosol] + H+ [cytosol] + Phosphate [cytosol] + L-Threonine [cytosol]
   Genes: WP_067979206.1 and WP_067979209.1 and WP_067979212.1 and WP_067979216.1 and WP_067980893.1

Cellulose Metabolism
1. Celluase (CELASE2)
   2 H2O + Cellulose (n=6 repeating units) => 3 Cellobiose  (cytosol)

Other Amino Acid Metabolism
1. Choline dehydrogenase (CHOLD), EC 1.1.1.1
   Choline + Nicotinamide adenine dinucleotide => Betaine aldehyde + H+ + Nicotinamide adenine dinucleotide - reduced  (cytosol)
   Genes: WP_067980602.1
2. D amino acid oxidase (DALAOX), EC 1.4.3.3
   D-Alanine + H2O + O2 => Hydrogen peroxide + Ammonium + Pyruvate  (cytosol)
   Genes: WP_067978523.1

Alternate Carbon and Nitrogen source, Amines and Polyamines Metabolism
1. CHOLINE-SULFATASE-RXN (CHOLSH), EC 3.1.6.6
   H2O + Choline sulfate => Choline + H+ + Sulfate  (cytosol)

Membrane bioenergetics
1. Menauinol oxidase  72 protons (CYTB_B3)
   4 H+ [cytosol] + 0.5 O2 [cytosol] + Menaquinol 7 [cytosol] => H2O [cytosol] + 4 H+ [extracellular space] + Menaquinone 7 [cytosol]

Secondary transporters
1. 2-dehydro-3-deoxy-D-gluconate transport via proton symport, reversible (DDGLCNt2r)
   2-Dehydro-3-deoxy-D-gluconate [extracellular space] + H+ [extracellular space] <=> 2-Dehydro-3-deoxy-D-gluconate [cytosol] + H+ [cytosol]
   Genes: WP_067977208.1
2. D sorbitol transport in via proton symport (SBTt2)
   H+ [extracellular space] + D-Sorbitol [extracellular space] => H+ [cytosol] + D-Sorbitol [cytosol]
   Genes: WP_067978175.1

Glycerolipid metabolism
1. Dihydroxyacetone kinase (DHAK), EC 2.7.1.29
   ATP + Dihydroxyacetone => ADP + Dihydroxyacetone phosphate + H+  (cytosol)
   Genes: WP_067978784.1 or WP_067978830.1
2. D-Glyceraldehyde dehydrogenase (GLYALDDr), EC 1.2.1.3
   D-Glyceraldehyde + H2O + Nicotinamide adenine dinucleotide => (R)-Glycerate + 2 H+ + Nicotinamide adenine dinucleotide - reduced  (cytosol)
   Genes: WP_067977284.1

Polyprenyl Metabolism
1. Decaprenyl synthase (DPPS), EC 2.5.1.91
   Farnesyl diphosphate + 7 Isopentenyl diphosphate => 7 Diphosphate + All trans Decaprenyl diphosphate  (cytosol)
   Genes: WP_067977591.1
2. Undecaprenyl-diphosphate synthase (UDPDPS)
   Isopentenyl diphosphate + All trans Decaprenyl diphosphate => Diphosphate + Undecaprenyl diphosphate  (cytosol)
   Genes: WP_067977591.1

Fatty acid activation
1. Fatty acid  CoA ligase  hexadecanoate (FACOAL160), EC 6.2.1.3
   ATP + Coenzyme A + Hexadecanoate (n-C16:0) => AMP + Palmitoyl-CoA (n-C16:0CoA) + Diphosphate  (cytosol)

Fatty acid synthesis
1. Fatty acid biosynthesis (n-C20:0) (FASC200ACP)
   3 H+ + Malonyl-[acyl-carrier protein] + 2 Nicotinamide adenine dinucleotide phosphate - reduced + Octadecanoyl-ACP (n-C18:0ACP) => Acyl carrier protein + CO2 + H2O + 2 Nicotinamide adenine dinucleotide phosphate + Eicosanoyl-ACP (n-C20:0)  (cytosol)

Energy Metabolism
1. Quinon:iron(III) oxidoreductase (FERIRDe)
   2 Fe3+ [extracellular space] + Ubiquinol [cytosol] => 2 Fe2+ [extracellular space] + 2 H+ [extracellular space] + Ubiquinone [cytosol]

One carbon pool by folate
1. Glycine cleavage complex (GCCb), EC 2.1.2.10
   5,6,7,8-Tetrahydrofolate + S Aminomethyldihydrolipoylprotein => 5,10-Methylenetetrahydrofolate + Ammonium + Dihydrolipolprotein  (cytosol)

Galactose metabolism
1. Beta-glucuronidase (tryptophanyl) (GLCAASE3)
   H2O + Tryptophanyl-beta-D-glucuronide => D-Glucuronate + H+ + L-Tryptophan  (cytosol)
2. Glucuronosyltransferase (tryptophanyl) (GLCURT)
   L-Tryptophan + UDP-D-glucuronate <=> UDP + Tryptophanyl-beta-D-glucuronide  (cytosol)

Glutamate metabolism
1. Glutamine synthetase (GLNS), EC 6.3.1.2
   ATP + L-Glutamate + Ammonium => ADP + L-Glutamine + H+ + Phosphate  (cytosol)
   Genes: WP_067980899.1
2. Glutamate dehydrogenase (NADP) (GLUDy), EC 1.4.1.4
   L-Glutamate + H2O + Nicotinamide adenine dinucleotide phosphate <=> 2-Oxoglutarate + H+ + Nicotinamide adenine dinucleotide phosphate - reduced + Ammonium  (cytosol)
   Genes: WP_067977319.1

Putative Transporters
1. 4-aminobutyrate/glutamate antiport (GLUABUTt7)
   4-Aminobutanoate [cytosol] + L-Glutamate [extracellular space] <=> L-Glutamate [cytosol] + 4-Aminobutanoate [extracellular space]

Glyoxylate Metabolism
1. Glycolate dehydrogenase (NAD) (GLYCLTDx), EC 1.1.1.79
   Glyoxylate + H+ + Nicotinamide adenine dinucleotide - reduced => Glycolate + Nicotinamide adenine dinucleotide  (cytosol)
   Genes: WP_067980793.1
2. Glycolate dehydrogenase (NADP) (GLYCLTDy), EC 1.1.1.79
   Glyoxylate + H+ + Nicotinamide adenine dinucleotide phosphate - reduced => Glycolate + Nicotinamide adenine dinucleotide phosphate  (cytosol)
   Genes: WP_067980793.1

Calvin cycle/Pentose phosphate pathway
1. Glyoxalase I; Ni-dependent (GLYOX_1), EC 4.4.1.5
   (R)-S-Lactoylglutathione <=> Reduced glutathione + Methylglyoxal  (cytosol)
   Genes: WP_067977408.1

Nitrogen metabolism
1. Carboxylic acid dissociation (H2CO3D)
   CO2 + H2O <=> Carbonic acid  (cytosol)
   Genes: WP_082702002.1
2. Nitrite Reductase (Ubiquinole-8, periplasm) (NTRIR3pp)
   3 Ubiquinol-8 [cytosol] + 2 H+ [periplasm] + Nitrite [periplasm] => 3 Ubiquinone-8 [cytosol] + 2 H2O [periplasm] + Ammonium [periplasm]

Tyrosine metabolism
1. 2-hydroxyhepta-2,4-diene-1,7-dioate isomerase (HHDDI)
   2-Hydroxyhepta-2-4-dienedioate <=> 2-Oxohept-3-ene-1,7-dioate  (cytosol)
   Genes: WP_067979387.1

Central Metabolism
1. Inositol 2-dehydrogenase (INS2D), EC 1.1.1.18
   Myo-Inositol + Nicotinamide adenine dinucleotide => H+ + Nicotinamide adenine dinucleotide - reduced + 2-Inosose  (cytosol)
   Genes: WP_067978163.1

Inositol phosphate metabolism
1. Myo Inositol 1 phosphate synthase (MI1PS), EC 5.5.1.4
   D-Glucose 6-phosphate => 1D-myo-Inositol 1-phosphate  (cytosol)

Nicotinate and nicotinamide metabolism
1. NAPRTase (NAPRT), EC 2.4.2.11
   H+ + Nicotinate + 5-Phospho-alpha-D-ribose 1-diphosphate => Nicotinate D-ribonucleotide + Diphosphate  (cytosol)
   Genes: WP_067979100.1

Biomass and maintenance functions
1. Nucleoside-triphosphatase (ATP) (NTP1), EC 3.6.4.9
   ATP + H2O => ADP + H+ + Phosphate  (cytosol)
   Genes: WP_067977552.1 or WP_067977922.1 or WP_067978367.1
2. ATP maintenance requirement (ATPM), EC 3.6.1.15, 3.6.1.3, 3.6.1.5
   ATP + H2O => ADP + H+ + Phosphate  (cytosol)
   Genes: none (spontaneous)

Photorespiration/Glyoxylate Degredation
1. Oxalate decarboxylase (OXADC), EC 4.1.1.2
   H+ + Oxalate => CO2 + Formate  (cytosol)

Anaplerotic Reactions
1. Inorganic diphosphatase (PPA), EC 3.6.1.1
   H2O + Diphosphate => H+ + 2 Phosphate  (cytosol)
   Genes: WP_067977338.1 or WP_067980266.1
2. Inorganic triphosphatase (PPA2), EC 3.6.1.25
   H2O + Inorganic triphosphate => H+ + Phosphate + Diphosphate  (cytosol)
   Genes: WP_067980266.1

Propanoate metabolism
1. Propionyl-CoA carboxylase (PPCOAC), EC 6.4.1.3
   ATP + Bicarbonate + Propanoyl-CoA => ADP + H+ + (S)-Methylmalonyl-CoA + Phosphate  (cytosol)

Respiration
1. Polyphosphate kinase (PPK2r)
   ATP + Diphosphate => ADP + Inorganic triphosphate  (cytosol)
   Genes: WP_082702065.1
2. Polyphosphate kinase (PPKr)
   ATP + Phosphate => ADP + Diphosphate  (cytosol)
   Genes: WP_082702065.1

Histidine metabolism
1. Phosphoribosylpyrophosphate synthetase (PRPPS), EC 2.7.6.1
   ATP + Alpha-D-Ribose 5-phosphate <=> AMP + H+ + 5-Phospho-alpha-D-ribose 1-diphosphate  (cytosol)
   Genes: WP_067978407.1

Starch metabolism
1. Pullulane hydrolysis by alpha-1,6 pullulanase and ? (PULLe)
   399 H2O + Pullulan (n=1200 repeat units, alpha-1,4 and alph-1,6 bounds) => 400 Maltotriose  (extracellular space)
   Genes: WP_067979608.1

Raffinose Metabolism
1. Raffinose hydrolyzing enzyme (RAFH), EC 3.2.1.26
   H2O + Raffinose => D-Fructose + Melibiose  (cytosol)
   Genes: WP_067979503.1

Glycogen and sucrose metabolism
1. Sucrose phosphate synthase (SPS), EC 2.4.1.14
   D-Fructose 6-phosphate + UDPglucose => H+ + Sucrose 6-phosphate + UDP  (cytosol)
   Genes: WP_067979594.1
2. Sucrose-phosphate phosphatase (SPP), EC 3.1.3.24
   H2O + Sucrose 6-phosphate => Phosphate + Sucrose  (cytosol)

Sulfur metabolism
1. Sulfite reductase (menaquinol) periplasmic (SULR2pp)
   3 Menaquinol 8 [cytosol] + 2 H+ [periplasm] + Sulfite [periplasm] => 3 Menaquinone 8 [cytosol] + 3 H2O [periplasm] + Hydrogen sulfide [periplasm]
2. Sulfite reductase (NADPH2) (SULRi), EC 1.8.1.2
   5 H+ + 3 Nicotinamide adenine dinucleotide phosphate - reduced + Sulfite => 3 H2O + Hydrogen sulfide + 3 Nicotinamide adenine dinucleotide phosphate  (cytosol)

Glycine, serine, alanine, and threonine metabolism
1. L-allo-Threonine Aldolase (THRA2i), EC 4.1.2.5
   L-Allo-threonine => Acetaldehyde + Glycine  (cytosol)
   Genes: WP_067977445.1
2. Threonine aldolase (THRAi), EC 4.1.2.5
   L-Threonine => Acetaldehyde + Glycine  (cytosol)
   Genes: WP_067977445.1

Thiamine metabolism
1. Thiaminase (TMN), EC 3.5.99.2
   H2O + Thiamin => 4-Amino-5-hydroxymethyl-2-methylpyrimidine + 4-Methyl-5-(2-hydroxyethyl)-thiazole + H+  (cytosol)

Tryptophan metabolism
1. Tryptophan transaminase (TRPTA), EC 2.6.1.27
   2-Oxoglutarate + L-Tryptophan <=> L-Glutamate + Indolepyruvate  (cytosol)
   Genes: WP_067979346.1 or WP_067979482.1 or WP_067980645.1

Aminosugar metabolism
1. UDP-N-acetyl-D-glucosamine 2-epimerase (Hydrolysis) (UAG2EMA), EC 5.1.3.7
   H2O + UDP-N-acetyl-D-glucosamine => N-Acetyl-D-mannosamine + H+ + UDP  (cytosol)
   Genes: WP_067980507.1 or WP_067980510.1